Organism: Solanum lycopersicum
Source: MapMan bin assignment (PLAZA 5.0)

Component COX1 (4):
- Solyc00g500186.1
- Solyc00g500250.1
- Solyc00g500349.1
- Solyc07g019510.4

Component COX3 (1):
Solyc00g500303.1

Component COX5b (2):
Solyc06g067940.4, LOC101262088

Component COX5c (3):
- Solyc01g079420.4
- Solyc02g150141.1
- Solyc10g045580.1

Component COX6a (2):
LOC101247875, LOC101264898

Component COX6b (4):
Solyc04g074550.4, Solyc12g057120.3, Solyc08g077410.4, Solyc07g006265.1

MapMan bin: Cellular respiration > oxidative phosphorylation > cytochrome c oxidase complex > core components
Identifier: 2.4.5.1
Parent bin: Cellular respiration > oxidative phosphorylation > cytochrome c oxidase complex
Child terms with annotated genes: Cellular respiration > oxidative phosphorylation > cytochrome c oxidase complex > core components > component COX1 (4); Cellular respiration > oxidative phosphorylation > cytochrome c oxidase complex > core components > component COX3 (1); Cellular respiration > oxidative phosphorylation > cytochrome c oxidase complex > core components > component COX5b (2); Cellular respiration > oxidative phosphorylation > cytochrome c oxidase complex > core components > component COX5c (3); Cellular respiration > oxidative phosphorylation > cytochrome c oxidase complex > core components > component COX6a (2); Cellular respiration > oxidative phosphorylation > cytochrome c oxidase complex > core components > component COX6b (4)
